Selenocysteinyl-tRNA(Sec) biosynthesis in Actinokineospora iranica

Class: Aminoacyl-tRNA biosynthesis. Proteins placed by automatic annotation (unreviewed entries).

Sub-pathway: L-seryl-tRNA(Sec) from L-serine and tRNA(Sec)
Step 1 of 1: serine--tRNA ligase (EC 6.1.1.11). Genes: serS (SAMN05216174_104112, A0A1G6P4P5)
  tRNA(Ser) + L-serine + ATP = L-seryl-tRNA(Ser) + AMP + diphosphate + H(+) [RHEA:12292]
  tRNA(Sec) + L-serine + ATP = L-seryl-tRNA(Sec) + AMP + diphosphate + H(+) [RHEA:42580]
